Organism: Vanilla planifolia
Source: MapMan bin assignment (PLAZA 5.0)

Genes assigned to this bin (3):
- HPP92_000343
- HPP92_006995
- HPP92_025269

MapMan bin: Multi-process regulation > circadian clock system > morning element regulation > activation factor (TCP20)
Identifier: 27.1.5.2
Parent bin: Multi-process regulation > circadian clock system > morning element regulation
